Pathway: Naphthalene degradation - Arcanobacterium wilhelmae
KEGG pathway awl00626
Organism: Arcanobacterium wilhelmae (Prokaryotes > Bacteria > Actinomycetota > Arcanobacterium)
Derived from the reference map by orthology, which does not show that the pathway is active here.
Class: Metabolism > Xenobiotics biodegradation and metabolism

## Reactions
* 1-Hydroxymethylnaphthalene => 1-Naphthaldehyde. 1-Hydroxymethylnaphthalene + NAD+ <=> 1-Naphthaldehyde + NADH + H+ (R06917, EC 1.1.1.1). Catalysed by acetaldehyde dehydrogenase / alcohol dehydrogenase: adhE (P8A24_00945); alcohol dehydrogenase, propanol-preferring: adhP (P8A24_07030).
* (2-Naphthyl)methanol => 2-Naphthaldehyde. (2-Naphthyl)methanol + NAD+ <=> 2-Naphthaldehyde + NADH + H+ (R06927, EC 1.1.1.1). Catalysed by acetaldehyde dehydrogenase / alcohol dehydrogenase: adhE; alcohol dehydrogenase, propanol-preferring: adhP.
